MapMan bin: RNA biosynthesis > organelle machinery > RNA polymerase activities > plastid-encoded RNA polymerase (PEP) complex > regulatory co-factor components > component TAC9
Species: Oryza sativa Japonica Group
Database: MapMan bin assignment (MapMan store resource 541)
Identifier: 15.6.1.2.3.2
Parent bin: RNA biosynthesis > organelle machinery > RNA polymerase activities > plastid-encoded RNA polymerase (PEP) complex > regulatory co-factor components

Genes assigned to this bin (1):
- LOC4325759 (protein OSB2, chloroplastic)
